3 beta-hydroxysteroid dehydrogenase type 7 (Hsd3b7, UniProt O35048)

Organism: Rattus norvegicus
EC: 1.1.1.-; 1.1.1.181

Function:
The 3-beta-HSD enzymatic system plays a crucial role in the biosynthesis of all classes of hormonal steroids. HSD VII is active against four 7-alpha-hydroxylated sterols. Does not metabolize several different C(19/21) steroids as substrates. Involved in bile acid synthesis. Plays a key role in cell positioning and movement in lymphoid tissues by mediating degradation of 7-alpha,25-dihydroxycholesterol (7-alpha,25-OHC): 7-alpha,25-OHC acts as a ligand for the G protein-coupled receptor GPR183/EBI2, a chemotactic receptor for a number of lymphoid cells.

Reactions catalysed:
7a-Hydroxycholesterol + NAD => 7a-Hydroxy-cholestene-3-one + NADH
3β,7α-Dihydroxy-5-cholestenoate + NAD => 7α-Hydroxy-3-oxo-4-cholestenoate + NADH
7-a,27-Dihydroxycholesterol + NADP => 7 α,26-Dihydroxy-4-cholesten-3-one + NADPH